Sulfur metabolism in Desulfurococcus amylolyticus DSM 16532
Subsystem of KBase model GCF_000231015.2, a genome-scale metabolic model of Desulfurococcus amylolyticus DSM 16532. It holds 3 reactions.
The model file names no subsystems; reactions are grouped by the subsystem or pathway that their identifiers have in BiGG, VMH, KEGG or MetaCyc, so a group may be only a fragment of its pathway.

reaction | equation | compartment | EC | gene rule | PMID
rxn00378_c0: Sulfite:ferricytochrome-c oxidoreductase | Sulfate + 3 H+ + 2 Cytochrome c2+ => H2O + Sulfite + 2 Cytochrome c3+ | cytosol | 1.8.2.1 | - | -
rxn00623_c0: hydrogen-sulfide:NADP+ oxidoreductase | 3 NADPH + 3 H+ + Sulfite => 3 H2O + 3 NADP + H2S | cytosol | 1.8.1.2, 1.8.2.2 | - | -
rxn01350_c0: Methanethiol:oxygen oxidoreductase | H2O2 + Formaldehyde + H+ + H2S => H2O + O2 + MTTL | cytosol | 1.8.3.4 | - | -